A KEGG organism pathway
Organism: Brochothrix thermosphacta (Prokaryotes > Bacteria > Bacilli > Brochothrix)
Genes are placed on KEGG's reference pathway by orthology. The organism may not use every step.

Reactions:
L-Leucine <=> 4-Methyl-2-oxopentanoate. L-Leucine + 2-Oxoglutarate <=> 4-Methyl-2-oxopentanoate + L-Glutamate (R01090, EC 2.6.1.42). Catalysed by branched-chain amino acid aminotransferase: CNY62_10825.
4-Methyl-2-oxopentanoate + Thiamin diphosphate => 3-Methyl-1-hydroxybutyl-ThPP. 4-Methyl-2-oxopentanoate + Thiamin diphosphate <=> 3-Methyl-1-hydroxybutyl-ThPP + CO2 (R07601, EC 1.2.4.4). Catalysed by 2-oxoisovalerate dehydrogenase E1 component subunit alpha: CNY62_01970; 2-oxoisovalerate dehydrogenase E1 component subunit beta: CNY62_01965.
3-Methyl-1-hydroxybutyl-ThPP + Enzyme N6-(lipoyl)lysine <=> [Dihydrolipoyllysine-residue (2-methylpropanoyl)transferase] S-(3-methylbutanoyl)dihydrolipoyllysine + Thiamin diphosphate (R07602, EC 1.2.4.4). Catalysed by 2-oxoisovalerate dehydrogenase E1 component subunit alpha: CNY62_01970; 2-oxoisovalerate dehydrogenase E1 component subunit beta: CNY62_01965.
[Dihydrolipoyllysine-residue (2-methylpropanoyl)transferase] S-(3-methylbutanoyl)dihydrolipoyllysine => 3-Methylbutanoyl-CoA + Enzyme N6-(dihydrolipoyl)lysine. 3-Methylbutanoyl-CoA + Enzyme N6-(dihydrolipoyl)lysine <=> CoA + [Dihydrolipoyllysine-residue (2-methylpropanoyl)transferase] S-(3-methylbutanoyl)dihydrolipoyllysine (R04097, EC 2.3.1.168). Catalysed by 2-oxoisovalerate dehydrogenase E2 component (dihydrolipoyl transacylase): CNY62_01960.
Enzyme N6-(dihydrolipoyl)lysine => Enzyme N6-(lipoyl)lysine. Enzyme N6-(dihydrolipoyl)lysine + NAD+ <=> Enzyme N6-(lipoyl)lysine + NADH + H+ (R07618, EC 1.8.1.4). Catalysed by dihydrolipoyl dehydrogenase: lpdA (CNY62_01975), lpdA (CNY62_02650).
L-Leucine <=> 4-Methyl-2-oxopentanoate. L-Leucine + H2O + NAD+ <=> 4-Methyl-2-oxopentanoate + Ammonia + NADH + H+ (R01088, EC 1.4.1.9). Catalysed by leucine dehydrogenase: CNY62_01990.
3-Methyl-2-oxobutanoic acid + Thiamin diphosphate => 2-Methyl-1-hydroxypropyl-ThPP. 3-Methyl-2-oxobutanoic acid + Thiamin diphosphate <=> 2-Methyl-1-hydroxypropyl-ThPP + CO2 (R07599, EC 1.2.4.4). Catalysed by 2-oxoisovalerate dehydrogenase E1 component subunit alpha: CNY62_01970; 2-oxoisovalerate dehydrogenase E1 component subunit beta: CNY62_01965.
2-Methyl-1-hydroxypropyl-ThPP + Enzyme N6-(lipoyl)lysine <=> [Dihydrolipoyllysine-residue (2-methylpropanoyl)transferase] S-(2-methylpropanoyl)dihydrolipoyllysine + Thiamin diphosphate (R07600, EC 1.2.4.4). Catalysed by 2-oxoisovalerate dehydrogenase E1 component subunit alpha: CNY62_01970; 2-oxoisovalerate dehydrogenase E1 component subunit beta: CNY62_01965.
(S)-3-Methyl-2-oxopentanoic acid + Thiamin diphosphate => 2-Methyl-1-hydroxybutyl-ThPP. (S)-3-Methyl-2-oxopentanoic acid + Thiamin diphosphate <=> 2-Methyl-1-hydroxybutyl-ThPP + CO2 (R07603, EC 1.2.4.4). Catalysed by 2-oxoisovalerate dehydrogenase E1 component subunit alpha: CNY62_01970; 2-oxoisovalerate dehydrogenase E1 component subunit beta: CNY62_01965.
Enzyme N6-(lipoyl)lysine + 2-Methyl-1-hydroxybutyl-ThPP => [Dihydrolipoyllysine-residue (2-methylpropanoyl)transferase] S-(2-methylbutanoyl)dihydrolipoyllysine + Thiamin diphosphate. 2-Methyl-1-hydroxybutyl-ThPP + Enzyme N6-(lipoyl)lysine <=> [Dihydrolipoyllysine-residue (2-methylpropanoyl)transferase] S-(2-methylbutanoyl)dihydrolipoyllysine + Thiamin diphosphate (R07604, EC 1.2.4.4). Catalysed by 2-oxoisovalerate dehydrogenase E1 component subunit alpha: CNY62_01970; 2-oxoisovalerate dehydrogenase E1 component subunit beta: CNY62_01965.
[Dihydrolipoyllysine-residue (2-methylpropanoyl)transferase] S-(2-methylbutanoyl)dihydrolipoyllysine => (S)-2-Methylbutanoyl-CoA + Enzyme N6-(dihydrolipoyl)lysine. (S)-2-Methylbutanoyl-CoA + Enzyme N6-(dihydrolipoyl)lysine <=> CoA + [Dihydrolipoyllysine-residue (2-methylpropanoyl)transferase] S-(2-methylbutanoyl)dihydrolipoyllysine (R03174, EC 2.3.1.168). Catalysed by 2-oxoisovalerate dehydrogenase E2 component (dihydrolipoyl transacylase): CNY62_01960.
Acetyl-CoA <=> Acetoacetyl-CoA. 2 Acetyl-CoA <=> CoA + Acetoacetyl-CoA (R00238, EC 2.3.1.9). Catalysed by acetyl-CoA C-acetyltransferase: CNY62_01720, CNY62_09120.
Acetyl-CoA + Acetoacetyl-CoA => (S)-3-Hydroxy-3-methylglutaryl-CoA. (S)-3-Hydroxy-3-methylglutaryl-CoA + CoA <=> Acetyl-CoA + H2O + Acetoacetyl-CoA (R01978, EC 2.3.3.10). Catalysed by hydroxymethylglutaryl-CoA synthase: CNY62_01715.
[Dihydrolipoyllysine-residue (2-methylpropanoyl)transferase] S-(2-methylpropanoyl)dihydrolipoyllysine => 2-Methylpropanoyl-CoA + Enzyme N6-(dihydrolipoyl)lysine. 2-Methylpropanoyl-CoA + Enzyme N6-(dihydrolipoyl)lysine <=> CoA + [Dihydrolipoyllysine-residue (2-methylpropanoyl)transferase] S-(2-methylpropanoyl)dihydrolipoyllysine (R02662, EC 2.3.1.168). Catalysed by 2-oxoisovalerate dehydrogenase E2 component (dihydrolipoyl transacylase): CNY62_01960.
(S)-3-Hydroxyisobutyrate <=> (S)-Methylmalonate semialdehyde. (S)-3-Hydroxyisobutyrate + NAD+ <=> (S)-Methylmalonate semialdehyde + NADH + H+ (R05066, EC 1.1.1.31). Catalysed by 3-hydroxyisobutyrate dehydrogenase: CNY62_08920.
(S)-Methylmalonate semialdehyde => Methylmalonate. (S)-Methylmalonate semialdehyde + NAD+ + H2O <=> Methylmalonate + NADH + H+ (R03869, EC 1.2.1.3). Catalysed by aldehyde dehydrogenase (NAD+): CNY62_03440, CNY62_05805.
L-Valine <=> 3-Methyl-2-oxobutanoic acid. L-Valine + 2-Oxoglutarate <=> 3-Methyl-2-oxobutanoic acid + L-Glutamate (R01214, EC 2.6.1.42). Catalysed by branched-chain amino acid aminotransferase: CNY62_10825.
L-Valine <=> 3-Methyl-2-oxobutanoic acid. L-Valine + H2O + NAD+ <=> 3-Methyl-2-oxobutanoic acid + Ammonia + NADH + H+ (R01434, EC 1.4.1.9). Catalysed by leucine dehydrogenase: CNY62_01990.
2-Methyl-3-oxopropanoate => Propanoyl-CoA. 2-Methyl-3-oxopropanoate + CoA + NAD+ <=> Propanoyl-CoA + CO2 + NADH + H+ (R00922, EC 1.2.1.27). Catalysed by malonate-semialdehyde dehydrogenase (acetylating) / methylmalonate-semialdehyde dehydrogenase: mmsA (CNY62_11285).
L-Isoleucine <=> (S)-3-Methyl-2-oxopentanoic acid. L-Isoleucine + 2-Oxoglutarate <=> (S)-3-Methyl-2-oxopentanoic acid + L-Glutamate (R02199, EC 2.6.1.42). Catalysed by branched-chain amino acid aminotransferase: CNY62_10825.

Name of this pathway: Valine, leucine and isoleucine degradation - Brochothrix thermosphacta
KEGG pathway bths00280
Class: Metabolism > Amino acid metabolism
